EMBL GEMs Hymenobacter glacialis CCM 8648: Glycolysis / Gluconeogenesis
Organism: Hymenobacter glacialis CCM 8648
17 reactions and 23 genes.
The model file names no subsystems; reactions are grouped by the subsystem or pathway that their identifiers have in BiGG, VMH, KEGG or MetaCyc, so a group may be only a fragment of its pathway.

- Ethanol + NADP+ <-> Acetaldehyde + H+ + NADPH in the cytosol. Alcohol dehydrogenase (ethanol, NADP) (EC 1.1.1.1, 1.1.1.184, 1.1.1.2), encoded by WP_070732883.1 or WP_070734218.1.
- D-Glycerate 2-phosphate <-> H2O + Phosphoenolpyruvate in the cytosol. Enolase (EC 4.2.1.11), encoded by WP_070735564.1.
- ADP + H+ + Phosphoenolpyruvate -> ATP + Pyruvate in the cytosol. Pyruvate kinase (EC 2.7.1.40), encoded by WP_070733686.1 or WP_070735334.1 or WP_070735336.1.
- NAD+ + Dihydrolipolprotein -> H+ + NADH + Lipoylprotein in the cytosol. Glycine-cleavage complex (EC 1.8.1.4), encoded by WP_070735374.1 or WP_070735515.1.
- GTP + Oxaloacetate -> CO2 + GDP + Phosphoenolpyruvate in the cytosol. PEPCK re (EC 4.1.1.32), encoded by WP_070731883.1.
- D-Glycerate 2-phosphate <-> 3-Phospho-D-glycerate in the cytosol. Phosphoglycerate mutase (EC 5.4.2.12), encoded by WP_070734116.1 or WP_070735301.1.
- 3-Phospho-D-glycerate + ATP <-> 3-Phospho-D-glyceroyl phosphate + ADP in the cytosol. Phosphoglycerate kinase (EC 2.7.2.3), encoded by WP_070734628.1.
- Glyceraldehyde 3-phosphate + NAD+ + Phosphate <-> 3-Phospho-D-glyceroyl phosphate + H+ + NADH in the cytosol. Glyceraldehyde-3-phosphate dehydrogenase (EC 1.2.1.59), encoded by WP_070732581.1.
- D-Fructose 1,6-bisphosphate <-> Dihydroxyacetone phosphate + Glyceraldehyde 3-phosphate in the cytosol. Fructose-bisphosphate aldolase (EC 4.1.2.13), encoded by WP_070732013.1 or WP_070733673.1.
- Dihydroxyacetone phosphate <-> Glyceraldehyde 3-phosphate in the cytosol. Triose-phosphate isomerase (EC 5.3.1.1), encoded by WP_070733011.1 or WP_070734628.1.
- D-Fructose 1,6-bisphosphate + H2O -> D-Fructose 6-phosphate + Phosphate in the cytosol. Fructose-bisphosphatase (EC 3.1.3.11), encoded by WP_070733856.1.
- ATP + D-Fructose 6-phosphate -> ADP + D-Fructose 1,6-bisphosphate + H+ in the cytosol. Phosphofructokinase (EC 2.7.1.11), encoded by WP_070733338.1 or WP_070734671.1.
- Glycogen -> Branching glycogen in the cytosol. 1,4-alpha-glucan branching enzyme (glycogen -> bglycogen) (EC 2.4.1.18), encoded by WP_070734457.1.
- Branching glycogen -> Glycogen in the cytosol. Glycogen debranching enzyme (bglycogen -> glycogen) (EC 2.4.1.18), no gene assigned.
- Glycogen + Phosphate -> D-Glucose 1-phosphate in the cytosol. Glycogen phosphorylase, encoded by WP_070734130.1 or WP_070734457.1.
- ATP + D-Glucose 1-phosphate + H+ -> ADPglucose + Diphosphate in the cytosol. Glucose-1-phosphate adenylyltransferase (EC 2.7.7.27), no gene assigned.
- ADPglucose -> ADP + Glycogen + H+ in the cytosol. Glycogen synthase (ADPGlc) (EC 2.4.1.21), encoded by WP_070734572.1 or WP_070736527.1.

Genes: WP_070732883.1, WP_070734218.1, WP_070735564.1, WP_070732013.1, WP_070733673.1, WP_070733856.1, WP_070732581.1, WP_070735374.1, WP_070735515.1, WP_070734457.1, WP_070734130.1, WP_070734572.1, WP_070736527.1, WP_070731883.1, WP_070733338.1, WP_070734671.1, WP_070734628.1, WP_070734116.1, WP_070735301.1, WP_070733686.1, WP_070735334.1, WP_070735336.1, WP_070733011.1